Tricarboxylic acid cycle in Legionella shakespearei DSM 23087

Class: Carbohydrate metabolism. Proteins placed by automatic annotation (unreviewed entries).

Sub-pathway: isocitrate from oxaloacetate
Step 1 of 2: citrate synthase (unknown stereospecificity) (EC 2.3.3.16); citrate (Si)-synthase (EC 2.3.3.1). Genes: gltA (Lsha_1602, A0A0W0YUG9)
  oxaloacetate + acetyl-CoA + H2O = citrate + CoA + H(+) [RHEA:16845]
Step 1 of 2: citrate synthase (unknown stereospecificity) (EC 2.3.3.16); citrate (Si)-synthase (EC 2.3.3.1); 2-methylcitrate synthase (EC 2.3.3.5). Genes: prpC (Lsha_0897, A0A0W0Z1M7)
  oxaloacetate + acetyl-CoA + H2O = citrate + CoA + H(+) [RHEA:16845]
  propanoyl-CoA + oxaloacetate + H2O = (2S,3S)-2-methylcitrate + CoA + H(+) [RHEA:23780]
Step 2 of 2: aconitate hydratase (EC 4.2.1.3); 2-methylisocitrate dehydratase (EC 4.2.1.99). Genes: acnA_2 (Lsha_1555, A0A0W0YWF6), acnA_1 (Lsha_1072, A0A0W0YZQ2)
  citrate = D-threo-isocitrate [RHEA:10336]
  (2S,3R)-3-hydroxybutane-1,2,3-tricarboxylate = 2-methyl-cis-aconitate + H2O [RHEA:17941]

Sub-pathway: succinate from succinyl-CoA (ligase route)
Step 1 of 1: succinate--CoA ligase (ADP-forming) (EC 6.2.1.5); succinate--CoA ligase (GDP-forming) (EC 6.2.1.4). Genes: sucD (Lsha_1802, A0A0W0YTA2), sucC (Lsha_1801, A0A0W0YU02)
  succinate + ATP + CoA = succinyl-CoA + ADP + phosphate [RHEA:17661]
  GTP + succinate + CoA = succinyl-CoA + GDP + phosphate [RHEA:22120]

Sub-pathway: fumarate from succinate (eukaryal route)
Step 1 of 1: succinate dehydrogenase (EC 1.3.5.1). Genes: sdhA_2 (Lsha_1797, A0A0W0YTL3)
  a quinone + succinate = fumarate + a quinol [RHEA:40523]

Sub-pathway: (S)-malate from fumarate
Step 1 of 1: fumarate hydratase (EC 4.2.1.2). Genes: fumC (Lsha_0613, A0A0W0Z637)
  (S)-malate = fumarate + H2O [RHEA:12460]

Not placed at a step:
Other members. Genes: sdhD (Lsha_1796, A0A0W0YTQ3)
